Pathway: D-Amino acid metabolism - Necator americanus (New World hookworm)
KEGG pathway nai00470
Organism: Necator americanus (New World hookworm) (Eukaryotes > Animals > other Ecdysozoa > Nematodes)
The steps and any description are KEGG's general ones. This genome's genes are matched to them by orthology.
Class: Metabolism > Metabolism of other amino acids

Reactions:
* D-Aspartate => Oxaloacetate. D-Aspartate + H2O + Oxygen <=> Oxaloacetate + Ammonia + Hydrogen peroxide (R00359, EC 1.4.3.1). Catalysed by D-aspartate oxidase: NECAME_02737.
* D-Glutamine => D-Glutamate. D-Glutamine + H2O <=> D-Glutamate + Ammonia (R01579, EC 3.5.1.2). Catalysed by glutaminase: NECAME_02128, NECAME_03895.
* L-Serine <=> D-Serine (R00589, EC 5.1.1.18). Catalysed by serine racemase: NECAME_03341.
